# Chromatin organisation > DNA methylation > RNA-independent DNA methylation > BAH-PHD-CPL chromatin silencing regulator complex

Organism: Cucumis sativus
Source: MapMan bin assignment (MapMan store resource 536)

Chromatin organisation > DNA methylation > RNA-independent DNA methylation > BAH-PHD-CPL chromatin silencing regulator complex > regulatory component (AIPP3) (1):
csav3_5g002820

Chromatin organisation > DNA methylation > RNA-independent DNA methylation > BAH-PHD-CPL chromatin silencing regulator complex > regulatory component (AIPP2) (1):
- csav3_2g014050

Chromatin organisation > DNA methylation > RNA-independent DNA methylation > BAH-PHD-CPL chromatin silencing regulator complex > phosphatase component (CPL) (2):
csav3_4g026160, csav3_6g049980

Identifier: 12.5.2.7
Parent bin: Chromatin organisation > DNA methylation > RNA-independent DNA methylation
Child terms with annotated genes: Chromatin organisation > DNA methylation > RNA-independent DNA methylation > BAH-PHD-CPL chromatin silencing regulator complex > regulatory component (AIPP3) (1); Chromatin organisation > DNA methylation > RNA-independent DNA methylation > BAH-PHD-CPL chromatin silencing regulator complex > regulatory component (AIPP2) (1); Chromatin organisation > DNA methylation > RNA-independent DNA methylation > BAH-PHD-CPL chromatin silencing regulator complex > phosphatase component (CPL) (2)
